Nicotinate and nicotinamide metabolism - Dactylosporangium sp. AC04546
KEGG pathway dact00760
Organism: Dactylosporangium sp. AC04546 (Prokaryotes > Bacteria > Actinomycetota > Dactylosporangium)
The steps and any description are KEGG's general ones. This genome's genes are matched to them by orthology.
Only part of this genome's gene assignments is listed here.
Class: Metabolism > Metabolism of cofactors and vitamins

NAD biosynthesis, aspartate => quinolinate => NAD (module M00115, partly present)
Step 1: L-Aspartate => Iminoaspartate. Reaction R00481 or R07410 or R07407.
Step 2: Iminoaspartate => Quinolinate. Quinolinate + 2 H2O + Orthophosphate <=> Iminoaspartate + Glycerone phosphate (R04292, EC 2.5.1.72). Catalysed by quinolinate synthase: nadA (KZZ52_20520), nadA (KZZ52_51205).
Step 3: Quinolinate => Nicotinate D-ribonucleotide. Nicotinate D-ribonucleotide + Diphosphate + CO2 <=> Quinolinate + 5-Phospho-alpha-D-ribose 1-diphosphate (R03348, EC 2.4.2.19). Catalysed by nicotinate-nucleotide pyrophosphorylase (carboxylating): nadC (KZZ52_01310).
Step 4: Nicotinate D-ribonucleotide <=> Deamino-NAD+. ATP + Nicotinate D-ribonucleotide <=> Diphosphate + Deamino-NAD+ (R03005, EC 2.7.7.1, 2.7.7.18). Catalysed by nicotinate-nucleotide adenylyltransferase: nadD (KZZ52_54045); HTH-type transcriptional regulator, transcriptional repressor of NAD biosynthesis genes: KZZ52_48695.
Step 5: Deamino-NAD+ => NAD+. Reaction R00189 or R00257.

Further reactions
- Nicotinate D-ribonucleoside <=> Nicotinate. Nicotinate D-ribonucleoside + Orthophosphate <=> Nicotinate + alpha-D-Ribose 1-phosphate + H+ (R02295, EC 2.4.2.1). Catalysed by purine-nucleoside phosphorylase: deoD (KZZ52_57990).
- Deamino-NAD+ => Nicotinate D-ribonucleotide. Deamino-NAD+ + H2O <=> AMP + Nicotinate D-ribonucleotide (R03004, EC 3.6.1.22). Catalysed by NAD+ diphosphatase: nudC (KZZ52_05375).
- NAD+ => Nicotinamide D-ribonucleotide. NAD+ + H2O <=> AMP + Nicotinamide D-ribonucleotide (R00103, EC 3.6.1.22). Catalysed by NAD+ diphosphatase: nudC.
- Nicotinamide D-ribonucleotide <=> NAD+. ATP + Nicotinamide D-ribonucleotide <=> Diphosphate + NAD+ (R00137, EC 2.7.7.1, 2.7.7.18). Catalysed by nicotinate-nucleotide adenylyltransferase: nadD; HTH-type transcriptional regulator, transcriptional repressor of NAD biosynthesis genes: KZZ52_48695.
- NAD+ <=> NADP+. NADPH + NAD+ <=> NADP+ + NADH (R00112, EC 1.6.1.1). Catalysed by NAD(P) transhydrogenase: sthA (KZZ52_37865).
- Nicotinamide-beta-riboside <=> Nicotinamide. Nicotinamide-beta-riboside + Orthophosphate <=> Nicotinamide + alpha-D-Ribose 1-phosphate (R02294, EC 2.4.2.1). Catalysed by purine-nucleoside phosphorylase: deoD.
- Nicotinamide-beta-riboside => Nicotinamide D-ribonucleotide. ATP + Nicotinamide-beta-riboside <=> ADP + Nicotinamide D-ribonucleotide (R02324, EC 2.7.1.22). Catalysed by HTH-type transcriptional regulator, transcriptional repressor of NAD biosynthesis genes: KZZ52_48695.
